One subsystem of EMBL GEMs Rhodothermus profundi DSM 22212, a genome-scale metabolic model of Rhodothermus profundi DSM 22212: 5 reactions and 2 genes.
The model file names no subsystems; reactions are grouped by the subsystem or pathway that their identifiers have in BiGG, VMH, KEGG or MetaCyc, so a group may be only a fragment of its pathway.

1. Glucan hydrolysis by beta-1,4- and beta-1,3 glucosidase
   3 H2O + Beta-1,3/1,4-glucan (Barley, n=4, Glc beta1->3,4 Glc) -> 4 D-Glucose  (cytosol)
   Genes: WP_072715726.1

2. Glucan hydrolysis by beta-1,4- and beta-1,3 glucosidase
   5 H2O + Beta-1,3/1,4-glucan (Barley, n=6, Glc beta1->3,4 Glc) -> 6 D-Glucose  (cytosol)
   Genes: WP_072715726.1

3. Glucan hydrolysis by beta-1,4- and beta-1,3 glucosidase
   249 H2O + Beta-1,3/1,4-glucan (Barley, n=1500, Glc beta1->3,4 Glc) -> 250 Beta-1,3/1,4-glucan (Barley, n=6, Glc beta1->3,4 Glc)  (extracellular space)
   Genes: WP_072714944.1

4. Glucan hydrolysis by beta-1,4- and beta-1,3 glucosidase
   309 H2O + Beta-1,3/1,4-glucan (Barley, n=1500, Glc beta1->3,4 Glc) -> 180 Beta-1,3/1,4-glucan (Barley, n=4, Glc beta1->3,4 Glc) + 130 Beta-1,3/1,4-glucan (Barley, n=6, Glc beta1->3,4 Glc)  (extracellular space)
   Genes: WP_072714944.1

5. Glucan hydrolysis by beta-1,4- and beta-1,3 glucosidase
   374 H2O + Beta-1,3/1,4-glucan (Barley, n=1500, Glc beta1->3,4 Glc) -> 375 Beta-1,3/1,4-glucan (Barley, n=4, Glc beta1->3,4 Glc)  (extracellular space)
   Genes: WP_072714944.1

Subsystem: Glucan Metabolism